Cell cycle organisation > DNA replication > preinitiation > MCM replicative DNA helicase complex > component MCM4
Musa acuminata, MapMan bin assignment (PLAZA 5.0)

Identifier: 13.2.1.2.3
Parent bin: Cell cycle organisation > DNA replication > preinitiation > MCM replicative DNA helicase complex

Genes assigned to this bin (1):
- Ma01_g16970
